Viral life cycle - HIV-1 - Proteus terrae subsp. cibarius
KEGG pathway pcib03250
Organism: Proteus terrae subsp. cibarius (Prokaryotes > Bacteria > Enterobacteria > Proteus)
Genes are placed on KEGG's reference pathway by orthology. The organism may not use every step.
Class: Genetic Information Processing > Information processing in viruses

[Genes]
* ppiA (F9282_18275): peptidylprolyl isomerase A [K03767; EC 5.2.1.8]
